Reactions with no subsystem in Methylobacillus glycogenes JCM 2850
Subsystem of EMBL GEMs Methylobacillus glycogenes JCM 2850, a genome-scale metabolic model of Methylobacillus glycogenes JCM 2850. It holds 6 reactions and 5 genes.

1. NAD(P)H-flavin oxidoreductase, EC 1.5.1.39
   Reduced FMN + NADP+ → FMN + H+ + NADPH  (cytosol)
   Genes: WP_025869923.1

2. Flavodoxin reductase (NADPH), EC 1.19.1.1, 1.19.1.
   H+ + NADPH + Flavodoxin (oxidized) - obsolete → NADP+ + Flavodoxin (reduced) - obsolete  (cytosol)
   Genes: WP_025871150.1 and WP_081775002.1

3. Glutaredoxin reductase, EC 1.8.4.2
   Glutaredoxin (oxidized) + 2 Reduced glutathione → Glutaredoxin (reduced) + Oxidized glutathione  (cytosol)
   Genes: WP_025870379.1 or WP_025871634.1

4. Phosphoglycerate kinase
   3-Phospho-D-glyceroyl phosphate + ADP ⇌ 3-Phospho-D-glycerate + ATP  (cytosol)

5. Succinyldiaminopimelate transaminase, EC 2.6.1.17
   L-Glutamate + N-Succinyl-2-L-amino-6-oxoheptanedioate → 2-Oxoglutarate + N-Succinyl-LL-2,6-diaminoheptanedioate  (cytosol)

6. Biomass reaction
   0.000215957 10-Formyltetrahydrofolate + 0.497466 L-Alanine + 0.000215957 S-Adenosyl-L-methionine + 0.286451 L-Arginine + 0.233442 L-Asparagine + 0.233442 L-Aspartate + 52.4155 ATP + 0.00504062 Calcium + 0.00504062 Chloride + 0.000557809 CoA + 9.68419e-05 Co2+ + 0.129292 CTP + 0.000686609 Cu2+ + 0.0886878 L-Cysteine + 0.0253397 DATP + 0.0261638 DCTP + 0.0261638 DGTP + 0.0253397 DTTP + 0.000215957 FAD + 0.00650293 Fe2+ + 0.00756142 Fe3+ + 0.254849 L-Glutamine + 0.254849 L-Glutamate + 0.59329 Glycine + 0.208303 GTP + 47.0666 H2O + 0.0917461 L-Histidine + 0.281354 L-Isoleucine + 0.189029 Potassium + 0.436303 L-Leucine + 0.332324 L-Lysine + 0.148832 L-Methionine + 0.00840103 Magnesium + 0.000215957 5,10-Methylenetetrahydrofolate + 0.000669178 Mn2+ + 9.68419e-05 Menaquinol 8 + 0.00177318 NAD+ + 0.000432883 NADP+ + 0.179414 L-Phenylalanine + 0.214074 L-Proline + 0.000215957 Pyridoxal 5'-phosphate + 0.000215957 Riboflavin + 0.208977 L-Serine + 0.004201 Sulfate + 0.000215957 5,6,7,8-Tetrahydrofolate + 0.000215957 Thiamine diphosphate + 0.245675 L-Threonine + 0.0550478 L-Tryptophan + 0.133541 L-Tyrosine + 0.0968419 Undecaprenyl-diphospho-N-acetylmuramoyl-(N-acetylglucosamine)-L-ala-D-glu-meso-2,6-diaminopimeloyl-D-ala-D-ala + 0.139553 UTP + 0.409798 L-Valine + 0.000330231 Zinc → 52.2462 ADP + 52.2462 H+ + 52.242 Phosphate + 0.749462 Diphosphate  (cytosol)

Genes: WP_025869923.1, WP_025871150.1, WP_081775002.1, WP_025870379.1, WP_025871634.1